Reactions with no subsystem in Pseudoalteromonas shioyasakiensis JCM 18891
Subsystem of EMBL GEMs Pseudoalteromonas shioyasakiensis JCM 18891, a genome-scale metabolic model of Pseudoalteromonas shioyasakiensis JCM 18891. It holds 18 reactions and 19 genes.

reaction | equation | compartment | EC | gene rule | PMID
L-alanine dehydrogenase | H+ + NADH + Ammonium + Pyruvate -> L-Alanine + H2O + NAD+ | cytosol | 1.4.1.1 | ald [WP_062565163_1] | -
Biomass reaction | 0.000215957 10-Formyltetrahydrofolate + 0.497466 L-Alanine + 0.000215957 S-Adenosyl-L-methionine + 0.286451 L-Arginine + 0.233442 L-Asparagine + 0.233442 L-Aspartate + 52.4155 ATP + 0.00504062 Calcium + 0.00504062 Chloride + 0.000557809 CoA + 9.68419e-05 Co2+ + 0.129292 CTP + 0.000686609 Cu2+ + 0.0886878 L-Cysteine + 0.0253397 DATP + 0.0261638 DCTP + 0.0261638 DGTP + 0.0253397 DTTP + 0.000215957 FAD + 0.00650293 Fe2+ + 0.00756142 Fe3+ + 0.254849 L-Glutamine + 0.254849 L-Glutamate + 0.59329 Glycine + 0.208303 GTP + 47.0666 H2O + 0.0917461 L-Histidine + 0.281354 L-Isoleucine + 0.189029 Potassium + 0.436303 L-Leucine + 0.332324 L-Lysine + 0.148832 L-Methionine + 0.00840103 Magnesium + 0.000215957 5,10-Methylenetetrahydrofolate + 0.000669178 Mn2+ + 9.68419e-05 Menaquinol 8 + 0.00177318 NAD+ + 0.000432883 NADP+ + 0.179414 L-Phenylalanine + 0.214074 L-Proline + 0.000215957 Pyridoxal 5'-phosphate + 0.000215957 Riboflavin + 0.208977 L-Serine + 0.004201 Sulfate + 0.000215957 5,6,7,8-Tetrahydrofolate + 0.000215957 Thiamine diphosphate + 0.245675 L-Threonine + 0.0550478 L-Tryptophan + 0.133541 L-Tyrosine + 0.0968419 Undecaprenyl-diphospho-N-acetylmuramoyl-(N-acetylglucosamine)-L-ala-D-glu-meso-2,6-diaminopimeloyl-D-ala-D-ala + 0.139553 UTP + 0.409798 L-Valine + 0.000330231 Zinc -> 52.2462 ADP + 52.2462 H+ + 52.242 Phosphate + 0.749462 Diphosphate | cytosol | - | - | -
Arsenate reductase (thioredoxin) | Arsenate + Reduced thioredoxin -> Arsenite + H2O + Oxidized thioredoxin | cytosol | 1.20.4.4 | PASHI_RS12670 [WP_062565883_1] | -
3 hydroxyacyl CoA dehydratase  3 hydroxydodecanoyl CoA | (S)-3-Hydroxydodecanoyl-CoA <-> H2O + Trans Dodec 2 enoyl CoA | cytosol | - | PASHI_RS02105 [WP_062564425_1] | -
NAD(P)H-flavin oxidoreductase | Reduced FMN + NADP+ -> FMN + H+ + NADPH | cytosol | 1.5.1.39 | PASHI_RS04800 [WP_054562889_1] | -
Flavodoxin reductase (NADPH) | H+ + NADPH + Flavodoxin (oxidized) - obsolete -> NADP+ + Flavodoxin (reduced) - obsolete | cytosol | 1.19.1.1, 1.19.1. | (fldB [WP_054551247_1] and PASHI_RS09455 [WP_062565402_1]) or (fldA [WP_054553928_1] and PASHI_RS09455 [WP_062565402_1]) or (bamJ [WP_054553930_1] and bcsZ [WP_062564262_1]) or (bcsZ [WP_062564262_1] and ygfZ [WP_062566748_1]) | -
Glutaredoxin reductase | Glutaredoxin (oxidized) + 2 Reduced glutathione -> Glutaredoxin (reduced) + Oxidized glutathione | cytosol | 1.8.4.2 | grxC [WP_054550973_1] or PASHI_RS03300 [WP_054551536_1] or PASHI_RS20320 [WP_054553185_1] | -
SCYSSL | 2 Reduced glutathione + S-Sulfo-L-cysteine <-> L-Cysteine + Oxidized glutathione + H+ + Sulfite | cytosol | - | - | -
Glutathione peroxidase | Oxidized glutathione + 2 H2O <-> 2 Reduced glutathione + Hydrogen peroxide | extracellular space | - | PASHI_RS15585 [WP_062566262_1] | -
Acetohydroxy acid isomeroreductase | (S)-2-Acetolactate + H+ + NADPH -> (R)-2,3-Dihydroxy-3-methylbutanoate + NADP+ | cytosol | 1.1.1.86 | ilvC [WP_062564305_1] | -
3-ketoacyl-CoA thiolase | 3-Oxohexanoyl-CoA + CoA -> Acetyl-CoA + Butanoyl-CoA | cytosol | 2.3.1.9 | fadI [WP_054553218_1] or PASHI_RS02120 [WP_062564427_1] or fadA [WP_062564604_1] | -
Hydroxymethylglutaryl CoA synthase (ir) | Acetoacetyl-CoA + Acetyl-CoA + H2O -> CoA + H+ + Hydroxymethylglutaryl CoA | cytosol | 2.3.3.10 | - | -
3-ketoacyl-CoA thiolase | 3-Oxooctanoyl-CoA + CoA -> Acetyl-CoA + Hexanoyl-CoA (n-C6:0CoA) | cytosol | 2.3.1.9 | fadI [WP_054553218_1] or fadA [WP_062564604_1] | -
3-ketoacyl-CoA thiolase | 3-Oxodecanoyl-CoA + CoA -> Acetyl-CoA + Octanoyl-CoA (n-C8:0CoA) | cytosol | 2.3.1.9 | fadI [WP_054553218_1] or fadA [WP_062564604_1] | -
3-ketoacyl-CoA thiolase | 3-Oxododecanoyl-CoA + CoA -> Acetyl-CoA + Decanoyl-CoA (n-C10:0CoA) | cytosol | 2.3.1.9 | fadI [WP_054553218_1] or fadA [WP_062564604_1] | -
3-ketoacyl-CoA thiolase | 3-Oxotetradecanoyl-CoA + CoA -> Acetyl-CoA + Dodecanoyl-CoA (n-C12:0CoA) | cytosol | 2.3.1.9 | fadI [WP_054553218_1] or fadA [WP_062564604_1] | -
3-ketoacyl-CoA thiolase | 3-Oxohexadecanoyl-CoA + CoA -> Acetyl-CoA + Tetradecanoyl-CoA (n-C14:0CoA) | cytosol | 2.3.1.9 | fadI [WP_054553218_1] or fadA [WP_062564604_1] | -
Succinyldiaminopimelate transaminase | L-Glutamate + N-Succinyl-2-L-amino-6-oxoheptanedioate -> 2-Oxoglutarate + N-Succinyl-LL-2,6-diaminoheptanedioate | cytosol | 2.6.1.17 | PASHI_RS11425 [WP_062565695_1] | -

Genes: ald, PASHI_RS12670, PASHI_RS02105, PASHI_RS04800, fldB, PASHI_RS09455, fldA, bamJ, bcsZ, ygfZ, grxC, PASHI_RS03300, PASHI_RS20320, PASHI_RS15585, ilvC, fadI, PASHI_RS02120, fadA, PASHI_RS11425